Glyoxylate and dicarboxylate metabolism - Austrofundulus limnaeus (annual killifish)
KEGG pathway alim00630
Organism: Austrofundulus limnaeus (annual killifish) (Eukaryotes > Animals > Fishes > other Teleostei)
Derived from the reference map by orthology, which does not show that the pathway is active here.
Class: Metabolism > Carbohydrate metabolism

[Propanoyl-CoA metabolism, propanoyl-CoA => succinyl-CoA (module M00741, complete in this genome)]
(1) Propanoyl-CoA => (S)-Methylmalonyl-CoA. ATP + Propanoyl-CoA + HCO3- <=> ADP + Orthophosphate + (S)-Methylmalonyl-CoA (R01859, EC 6.4.1.3). Catalysed by propionyl-CoA carboxylase alpha subunit: 106511022, pcca (106513786); propionyl-CoA carboxylase beta subunit: pccb (106525538).
(2) (S)-Methylmalonyl-CoA => (R)-Methylmalonyl-CoA. (R)-Methylmalonyl-CoA <=> (S)-Methylmalonyl-CoA (R02765, EC 5.1.99.1). Catalysed by methylmalonyl-CoA/ethylmalonyl-CoA epimerase: mcee (106534832).
(3) (R)-Methylmalonyl-CoA <=> Succinyl-CoA (R00833, EC 5.4.99.2). Catalysed by methylmalonyl-CoA mutase: mmut (106525740).

[Photorespiration (module M00532, partly present)]
(1) D-Ribulose 1,5-bisphosphate => 2-Phosphoglycolate + 3-Phospho-D-glycerate. Reaction R03140. No gene is listed for this step.
(2) 2-Phosphoglycolate => Glycolate. 2-Phosphoglycolate + H2O <=> Glycolate + Orthophosphate (R01334, EC 3.1.3.18). Catalysed by phosphoglycolate phosphatase: pgp (106525152).
(3) Glycolate + Oxygen <=> Glyoxylate + Hydrogen peroxide (R00475, EC 1.1.3.15). Catalysed by (S)-2-hydroxy-acid oxidase: hao2 (106531923), hao1 (106529449).
(4) Hydrogen peroxide => Oxygen. 2 Hydrogen peroxide <=> Oxygen + 2 H2O (R00009, EC 1.11.1.6). Catalysed by catalase: cat (106533864).
(5) From the product of step 3: Glyoxylate + L-Glutamate => 2-Oxoglutarate + Glycine. Glycine + 2-Oxoglutarate <=> Glyoxylate + L-Glutamate (R00372, EC 2.6.1.44). Catalysed by alanine-glyoxylate transaminase / serine-glyoxylate transaminase / serine-pyruvate transaminase: agxta (106519389), agxtb (106534622).
  Alternative to step 5: Glyoxylate => Glycine. L-Alanine + Glyoxylate <=> Pyruvate + Glycine (R00369, EC 2.6.1.44). Catalysed by alanine-glyoxylate transaminase / serine-glyoxylate transaminase / serine-pyruvate transaminase: agxta, agxtb.
(6) Glycine => L-Serine. 5,10-Methylenetetrahydrofolate + Glycine + H2O <=> Tetrahydrofolate + L-Serine (R00945, EC 2.1.2.1). Catalysed by glycine hydroxymethyltransferase: 106536297, shmt2 (106515133), shmt1 (106520670).
(7) L-Serine + Glyoxylate <=> Hydroxypyruvate + Glycine (R00588, EC 2.6.1.45). Catalysed by alanine-glyoxylate transaminase / serine-glyoxylate transaminase / serine-pyruvate transaminase: agxta, agxtb.
(8) Hydroxypyruvate => D-Glycerate. D-Glycerate + NAD+ <=> Hydroxypyruvate + NADH + H+ (R01388, EC 1.1.1.81). Catalysed by glyoxylate/hydroxypyruvate reductase: grhpra (106517205), grhprb (106535084). Alternatively: D-Glycerate + NADP+ <=> Hydroxypyruvate + NADPH + H+ (R01392, EC 1.1.1.79, 1.1.1.81). Catalysed by glyoxylate/hydroxypyruvate reductase: grhpra, grhprb.
(9) D-Glycerate => 3-Phospho-D-glycerate. Reaction R01514. No gene is listed for this step.
(10) From the product of step 7: Glycine => Ammonia. Glycine + Tetrahydrofolate + NAD+ <=> 5,10-Methylenetetrahydrofolate + Ammonia + CO2 + NADH + H+ (R01221, EC 1.4.1.27). Catalysed by glycine cleavage system P protein (glycine dehydrogenase): gldc (106528933); dihydrolipoyl dehydrogenase: dld (106518269); glycine cleavage system T protein (aminomethyltransferase): amt (106513081); glycine cleavage system H protein: gcshb (106531398), 106514286.

[Glyoxylate cycle (module M00012, partly present)]
(1) Acetyl-CoA + Oxaloacetate <=> Citrate. Citrate + CoA <=> Acetyl-CoA + H2O + Oxaloacetate (R00351, EC 2.3.3.1). Catalysed by citrate synthase: cs (106522974).
(2) Citrate <=> cis-Aconitate. Citrate <=> cis-Aconitate + H2O (R01325, EC 4.2.1.3). Catalysed by aconitate hydratase: aco2 (106520686), aco2 (106532417), aco1 (106523890).
(3) cis-Aconitate <=> Isocitrate. Isocitrate <=> cis-Aconitate + H2O (R01900, EC 4.2.1.3). Catalysed by aconitate hydratase: aco2, aco1.
(4) Isocitrate => Glyoxylate. Reaction R00479. No gene is listed for this step.
(5) Acetyl-CoA + Glyoxylate => (S)-Malate. Reaction R00472 or R00473 then R10612. No gene is listed for this step.
(6) (S)-Malate <=> Oxaloacetate. (S)-Malate + NAD+ <=> Oxaloacetate + NADH + H+ (R00342, EC 1.1.1.37). Catalysed by malate dehydrogenase: 106536176, mdh1ab (106526766); malate dehydrogenase: mdh2 (106536790).

[Further reactions]
  Acetyl-CoA => Acetoacetyl-CoA. 2 Acetyl-CoA <=> CoA + Acetoacetyl-CoA (R00238, EC 2.3.1.9). Catalysed by acetyl-CoA C-acetyltransferase: acat2 (106518631), acat1 (106526518).
  (2S)-Ethylmalonyl-CoA <=> (2R)-Ethylmalonyl-CoA (R09979, EC 5.1.99.1). Catalysed by methylmalonyl-CoA/ethylmalonyl-CoA epimerase: mcee.
  Glycolate <=> Glyoxylate. Glycolate + NADP+ <=> Glyoxylate + NADPH + H+ (R00465, EC 1.1.1.79). Catalysed by glyoxylate/hydroxypyruvate reductase: grhpra, grhprb.
  L-Glutamate => L-Glutamine. ATP + L-Glutamate + Ammonia <=> ADP + Orthophosphate + L-Glutamine (R00253, EC 6.3.1.2). Catalysed by glutamine synthetase: 106534396, glulb (106528814), 106529419.
  Hydroxypyruvate <=> 2-Hydroxy-3-oxopropanoate (R01394, EC 5.3.1.22). Catalysed by hydroxypyruvate isomerase: hyi (106517313).
  D-Glycerate => 2-Phospho-D-glycerate. D-Glycerate + ATP <=> 2-Phospho-D-glycerate + ADP (R08572, EC 2.7.1.165). Catalysed by glycerate 2-kinase: glyctk (106516199).
  Acetate => Acetyl-CoA. ATP + Acetate + CoA <=> AMP + Diphosphate + Acetyl-CoA (R00235, EC 6.2.1.1). Catalysed by acetyl-CoA synthetase: acss2l (106525793), acss2 (106533689), 106516928, acss1 (106533940).
  4-Hydroxy-2-oxoglutarate <=> Pyruvate + Glyoxylate (R00470, EC 4.1.3.16). Catalysed by 4-hydroxy-2-oxoglutarate aldolase: hoga1 (106537034).
  N-Formylderivatives => Formate. L-Formylkynurenine + H2O <=> Formate + L-Kynurenine (R01959, EC 3.5.1.9). Catalysed by arylformamidase: afmid (106521438).

[Compounds on the reference map, across all species]
Oxygen; CO2; Ammonia; Pyruvate; Acetyl-CoA; L-Glutamate; 2-Oxoglutarate; Hydrogen peroxide; Acetate; Oxaloacetate; Glycine; Succinate; Glyoxylate; Formate; L-Glutamine; L-Serine; Succinyl-CoA; Propanoyl-CoA; Glycerone phosphate; Butanoyl-CoA; (S)-Malate; Citrate; Glycolate; Hydroxypyruvate; 3-Phospho-D-glycerate; Oxalate; D-Glycerate; Glycolaldehyde; Isocitrate; Oxalyl-CoA; Acetoacetyl-CoA; cis-Aconitate; meso-Tartaric acid; 2-Phospho-D-glycerate; (S)-Methylmalonyl-CoA; Formyl-CoA; Crotonoyl-CoA; Pentanoyl-CoA; (R,R)-Tartaric acid; Dihydroxyfumarate; 2-Phosphoglycolate; 4-Hydroxy-2-oxoglutarate; 2-Hydroxy-3-oxopropanoate; D-Ribulose 1,5-bisphosphate; (R)-Methylmalonyl-CoA; Ethylene glycol; Mesaconate; 3-Ethylmalate; 3-Oxalomalate; 3-Propylmalate; Formyl phosphate; 2-Hydroxy-3-oxoadipate; 2-Hydroxy-3-oxosuccinate; trans-2,3-Epoxysuccinate; (R)-3-Hydroxybutanoyl-CoA; L-threo-3-Methylaspartate; L-Malyl-CoA; L-erythro-3-Methylmalyl-CoA; 2-Methylfumaryl-CoA; N-Formylderivatives; (2S)-Ethylmalonyl-CoA; (2S)-Methylsuccinyl-CoA; (2R)-Ethylmalonyl-CoA; D-Ribulose 1-phosphate

[Modules complete in this genome]
  Propanoyl-CoA metabolism, propanoyl-CoA => succinyl-CoA (M00741)
  Glycine cleavage system (M00621)

[Related pathways]
  Glycolysis / Gluconeogenesis; Citrate cycle (TCA cycle); Pentose phosphate pathway; Ascorbate and aldarate metabolism; Fatty acid degradation; Purine metabolism; Alanine, aspartate and glutamate metabolism; Glycine, serine and threonine metabolism; Pyruvate metabolism; Vitamin B6 metabolism; Nitrogen metabolism
